# Carbohydrate metabolism > sucrose metabolism > degradation > invertase activities

Organism: Petunia axillaris
Source: MapMan bin assignment (PLAZA 5.0)

Carbohydrate metabolism > sucrose metabolism > degradation > invertase activities > acid beta-fructofuranosidase (CWIN) (6):
Peaxi162Scf00038g01643 Peaxi162Scf00297g01022 Peaxi162Scf00297g01019 Peaxi162Scf00069g00810 Peaxi162Scf00096g00715 Peaxi162Scf00096g00716

Carbohydrate metabolism > sucrose metabolism > degradation > invertase activities > acid beta-fructofuranosidase (VIN) (3):
Peaxi162Scf00002g00818 Peaxi162Scf00241g00420 Peaxi162Scf00023g00112

Carbohydrate metabolism > sucrose metabolism > degradation > invertase activities > alkaline sucrose-specific invertase (CIN) (10):
Peaxi162Scf00228g00913, Peaxi162Scf00244g01416, Peaxi162Scf00268g00071, Peaxi162Scf00357g00729, Peaxi162Scf00362g01045, Peaxi162Scf00391g00425, Peaxi162Scf00400g00512, Peaxi162Scf00438g00823, Peaxi162Scf00684g00002, Peaxi162Scf01284g00020

Identifier: 3.1.4.1
Parent bin: Carbohydrate metabolism > sucrose metabolism > degradation
Child terms with annotated genes: Carbohydrate metabolism > sucrose metabolism > degradation > invertase activities > acid beta-fructofuranosidase (CWIN) (6); Carbohydrate metabolism > sucrose metabolism > degradation > invertase activities > acid beta-fructofuranosidase (VIN) (3); Carbohydrate metabolism > sucrose metabolism > degradation > invertase activities > alkaline sucrose-specific invertase (CIN) (10)
